Homologous recombination - Terrabacter sp. C0L_2
KEGG pathway ted03440
Organism: Terrabacter sp. C0L_2 (Prokaryotes > Bacteria > Actinomycetota > Terrabacter)
Projected from a reference pathway through KEGG orthologs, so not all of it need apply to this organism.
Class: Genetic Information Processing > Replication and repair

Homologous recombination (HR) is essential for the accurate repair of DNA double-strand breaks (DSBs), potentially lethal lesions. HR takes place in the late S-G2 phase of the cell cycle and involves the generation of a single-stranded region of DNA, followed by strand invasion, formation of a Holliday junction, DNA synthesis using the intact strand as a template, branch migration and resolution. It is investigated that RecA/Rad51 family proteins play a central role. The breast cancer susceptibility protein Brca2 and the RecQ helicase BLM (Bloom syndrome mutated) are tumor suppressors that maintain genome integrity, at least in part, through HR.

Genes:
* U5C87_04330: single-stranded DNA-binding protein [K03111]
* U5C87_14545: single-stranded DNA-binding protein [K03111]
* recF (U5C87_04595): DNA replication/repair protein RecF [K03629]
* recO (U5C87_18045): DNA repair protein RecO [K03584]
* recR (U5C87_07690): recombination mediator RecR [K06187]
* recA (U5C87_18315): recombinase RecA [K03553]
* polA (U5C87_13785): DNA polymerase I [K02335; EC 2.7.7.7]
* ruvA (U5C87_15080): Holliday junction branch migration protein RuvA [K03550]
* ruvB (U5C87_15075): Holliday junction branch migration DNA helicase RuvB [K03551; EC 5.6.2.4]
* ruvC (U5C87_15085): crossover junction endodeoxyribonuclease RuvC [K01159; EC 3.1.21.10]
* U5C87_19235: ATP-dependent DNA helicase RecG [K03655; EC 5.6.2.4]
* dnaE (U5C87_13000): DNA polymerase III subunit alpha [K02337; EC 2.7.7.7]
* dnaN (U5C87_04585): DNA polymerase III subunit beta [K02338; EC 2.7.7.7]
* U5C87_07665: DNA polymerase III subunit gamma and tau [K02343; EC 2.7.7.7]
* holA (U5C87_18230): DNA polymerase III subunit delta [K02340; EC 2.7.7.7]
* U5C87_08590: DNA polymerase III subunit delta' [K02341; EC 2.7.7.7]
* U5C87_16585: DEDD exonuclease domain-containing protein [K02342; EC 2.7.7.7]
* U5C87_13500: primosomal protein N' [K04066; EC 5.6.2.4]
